2-oxoisovalerate decarboxylation to isobutanoyl-CoA

Organism: Miscanthus sinensis
Source: MsinensisCyc enzyme list, placed on PMN pathways by enzyme name (computationally predicted pathway/genome database)

Reaction steps:
1. 3-methyl-2-oxobutanoate + a [BCAA dehydrogenase E2 protein] N6-lipoyl-L-lysine + H+ => an [apo BCAA dehydrogenase E2 protein] N6-S-[2-methylpropanoyl]dihydrolipoyl-L-lysine + CO2 (EC 1.2.4.4; 1.2.4.4-RXN)
   enzyme: 3-methyl-2-oxobutanoate dehydrogenase, encoded by Misin05G146600, MisinT102800, Misin15G059800, Misin04G374500, Misin03G361700, Misin03G039300, Misin14G054700, Misin17G068000
   follows step 3
2. an [apo BCAA dehydrogenase E2 protein] N6-S-[2-methylpropanoyl]dihydrolipoyl-L-lysine + coenzyme A => isobutanoyl-CoA + an [apo BCAA dehydrogenase E2 protein] N6-dihydrolipoyl-L-lysine (EC 2.3.1.168; 2.3.1.168-RXN)
   enzyme: dihydrolipoyllysine-residue (2-methylpropanoyl)transferase, encoded by MisinT535400, Misin06G130100
3. an [apo BCAA dehydrogenase E2 protein] N6-dihydrolipoyl-L-lysine + NAD+ <=> a [BCAA dehydrogenase E2 protein] N6-lipoyl-L-lysine + NADH + H+ (EC 1.8.1.4; RXN-7719)
   enzyme: dihydrolipoamide dehydrogenase, encoded by Misin16G060400, Misin06G135600, Misin05G146600, Misin05G148700, Misin17G065700, Misin17G068000, Misin16G077600

Genes (15): Misin05G146600, MisinT102800, Misin15G059800, Misin04G374500, Misin03G361700, Misin03G039300, Misin14G054700, Misin17G068000, MisinT535400, Misin06G130100, Misin16G060400, Misin06G135600, Misin05G148700, Misin17G065700, Misin16G077600

Identifier: PWY-5046
Synonyms: branched-chain α-keto acid dehydrogenase system; branched-chain α-keto acid dehydrogenase complex; branched-chain 2-oxo acid dehydrogenase complex; branched-chain 2-oxo acid dehydrogenase system
Pathway class: Respiration
Evidence in the reference record: computational

Summary (from the reference record of this pathway):
General information: Branched-chain α-keto acid dehydrogenase, also known as BCKDH, is a mitochondrial multienzyme complex that catalyzes the oxidative decarboxylation of branched-chain α-keto acids, which are the result of the deamination of branched-chain amino acids, such as L-leucine, L-isoleucine and L-valine (see superpathway of leucine, valine, and isoleucine biosynthesis). BCKDH is composed of three catalytic units: (i) a branched-chain α-keto acid decarboxylase, also refered to as E1 subunit (EC 1.2.4.4). This subunit is itself composed of two types of subunits: E1α and E1β; (ii) a dihydrolipoyl transacylase, E2 (EC 2.3.1.168), which was shown to form a 24-mer core with octagonal symmetry [PMID 10933498]; and (iii) a dihydrolipoyl dehydrogenase E3 (EC 1.8.1.4).
